# Glycolysis / Gluconeogenesis - Vibrio sp. EJY3
KEGG pathway vej00010
Organism: Vibrio sp. EJY3 (Prokaryotes > Bacteria > other Gammaproteobacteria > Vibrio)
Derived from the reference map by orthology, which does not show that the pathway is active here.
Class: Metabolism > Carbohydrate metabolism

Glycolysis (Embden-Meyerhof pathway), glucose => pyruvate (module M00001, complete in this genome)
1) alpha-D-Glucose => alpha-D-Glucose 6-phosphate. ATP + alpha-D-Glucose <=> ADP + alpha-D-Glucose 6-phosphate (R01786, EC 2.7.1.2). Catalysed by glucokinase: glk (VEJY3_21716).
2) alpha-D-Glucose 6-phosphate <=> D-Fructose 6-phosphate (R13199, EC 5.3.1.9). Catalysed by glucose-6-phosphate isomerase: pgi (VEJY3_13980).
3) D-Fructose 6-phosphate => D-Fructose 1,6-bisphosphate. ATP + D-Fructose 6-phosphate <=> ADP + D-Fructose 1,6-bisphosphate (R00756, EC 2.7.1.11). Catalysed by 6-phosphofructokinase 1: VEJY3_14520.
4) D-Fructose 1,6-bisphosphate <=> Glycerone phosphate + D-Glyceraldehyde 3-phosphate (R01068, EC 4.1.2.13). Catalysed by fructose-bisphosphate aldolase, class II: VEJY3_13380.
5) Glycerone phosphate <=> D-Glyceraldehyde 3-phosphate. D-Glyceraldehyde 3-phosphate <=> Glycerone phosphate (R01015, EC 5.3.1.1). Catalysed by triosephosphate isomerase (TIM): tpiA (VEJY3_01195).
6) D-Glyceraldehyde 3-phosphate <=> 3-Phospho-D-glyceroyl phosphate. D-Glyceraldehyde 3-phosphate + Orthophosphate + NAD+ <=> 3-Phospho-D-glyceroyl phosphate + NADH + H+ (R01061, EC 1.2.1.12). Catalysed by glyceraldehyde 3-phosphate dehydrogenase (phosphorylating): VEJY3_11155, VEJY3_17496.
7) 3-Phospho-D-glyceroyl phosphate <=> 3-Phospho-D-glycerate. ATP + 3-Phospho-D-glycerate <=> ADP + 3-Phospho-D-glyceroyl phosphate (R01512, EC 2.7.2.3). Catalysed by phosphoglycerate kinase: pgk (VEJY3_13385).
8) 3-Phospho-D-glycerate <=> 2-Phospho-D-glycerate. 2-Phospho-D-glycerate <=> 3-Phospho-D-glycerate (R01518, EC 5.4.2.12). Catalysed by 2,3-bisphosphoglycerate-independent phosphoglycerate mutase: VEJY3_14410.
9) 2-Phospho-D-glycerate <=> Phosphoenolpyruvate. 2-Phospho-D-glycerate <=> Phosphoenolpyruvate + H2O (R00658, EC 4.2.1.11). Catalysed by enolase 1/2/3: eno (VEJY3_09300), VEJY3_13215.
10) Phosphoenolpyruvate => Pyruvate. ATP + Pyruvate <=> ADP + Phosphoenolpyruvate (R00200, EC 2.7.1.40). Catalysed by pyruvate kinase: VEJY3_01730, VEJY3_10600.

Gluconeogenesis, oxaloacetate => fructose-6P (module M00003, complete in this genome)
1) Oxaloacetate => Phosphoenolpyruvate. ATP + Oxaloacetate <=> ADP + Phosphoenolpyruvate + CO2 (R00341, EC 4.1.1.49). Catalysed by phosphoenolpyruvate carboxykinase (ATP): VEJY3_00590.
2) Phosphoenolpyruvate <=> 2-Phospho-D-glycerate. Reaction R00658 (eno, VEJY3_13215), as in step 9 of module M00001.
3) 2-Phospho-D-glycerate <=> 3-Phospho-D-glycerate. Reaction R01518 (VEJY3_14410), as in step 8 of module M00001.
4) 3-Phospho-D-glycerate <=> 3-Phospho-D-glyceroyl phosphate. Reaction R01512 (pgk), as in step 7 of module M00001.
5) 3-Phospho-D-glyceroyl phosphate <=> D-Glyceraldehyde 3-phosphate. Reaction R01061 (VEJY3_11155, VEJY3_17496), as in step 6 of module M00001.
6) D-Glyceraldehyde 3-phosphate <=> Glycerone phosphate. Reaction R01015 (tpiA), as in step 5 of module M00001.
7) Glycerone phosphate + D-Glyceraldehyde 3-phosphate <=> D-Fructose 1,6-bisphosphate. Reaction R01068 (VEJY3_13380), as in step 4 of module M00001.
8) D-Fructose 1,6-bisphosphate => D-Fructose 6-phosphate. D-Fructose 1,6-bisphosphate + H2O <=> D-Fructose 6-phosphate + Orthophosphate (R00762, EC 3.1.3.11). Catalysed by fructose-1,6-bisphosphatase II: glpX (VEJY3_01225); fructose-1,6-bisphosphatase I: VEJY3_01540.

Pyruvate oxidation, pyruvate => acetyl-CoA (module M00307, complete in this genome)
1) Pyruvate + Thiamin diphosphate => 2-(alpha-Hydroxyethyl)thiamine diphosphate. Pyruvate + Thiamin diphosphate <=> 2-(alpha-Hydroxyethyl)thiamine diphosphate + CO2 (R00014, EC 1.2.4.1). Catalysed by pyruvate dehydrogenase E1 component: aceE (VEJY3_13005).
2) 2-(alpha-Hydroxyethyl)thiamine diphosphate + Enzyme N6-(lipoyl)lysine <=> [Dihydrolipoyllysine-residue acetyltransferase] S-acetyldihydrolipoyllysine + Thiamin diphosphate (R03270, EC 1.2.4.1). Catalysed by pyruvate dehydrogenase E1 component: aceE.
3) [Dihydrolipoyllysine-residue acetyltransferase] S-acetyldihydrolipoyllysine <=> Acetyl-CoA + Enzyme N6-(dihydrolipoyl)lysine. Acetyl-CoA + Enzyme N6-(dihydrolipoyl)lysine <=> CoA + [Dihydrolipoyllysine-residue acetyltransferase] S-acetyldihydrolipoyllysine (R02569, EC 2.3.1.12). Catalysed by pyruvate dehydrogenase E2 component (dihydrolipoyllysine-residue acetyltransferase): aceF (VEJY3_13000), VEJY3_20386.
* Alternative to steps 1-3: Pyruvate => Acetyl-CoA. Pyruvate + CoA + NAD+ <=> Acetyl-CoA + CO2 + NADH + H+ (R00209, EC 1.2.1.104). Catalysed by pyruvate dehydrogenase E1 component: aceE; dihydrolipoyl dehydrogenase: VEJY3_12995; pyruvate dehydrogenase E2 component (dihydrolipoyllysine-residue acetyltransferase): aceF, VEJY3_20386.
4) Enzyme N6-(dihydrolipoyl)lysine <=> Enzyme N6-(lipoyl)lysine. Enzyme N6-(dihydrolipoyl)lysine + NAD+ <=> Enzyme N6-(lipoyl)lysine + NADH + H+ (R07618, EC 1.8.1.4). Catalysed by dihydrolipoyl dehydrogenase: VEJY3_12995.

Further reactions
* alpha-D-Glucose <=> beta-D-Glucose (R01602, EC 5.1.3.3). Catalysed by aldose 1-epimerase: VEJY3_09455, VEJY3_22611, galM (VEJY3_24156).
* beta-D-Glucose => beta-D-Glucose 6-phosphate. ATP + beta-D-Glucose <=> ADP + beta-D-Glucose 6-phosphate (R01600, EC 2.7.1.2). Catalysed by glucokinase: glk.
* alpha-D-Glucose 6-phosphate <=> beta-D-Glucose 6-phosphate (R02739, EC 5.1.3.15, 5.3.1.9). Catalysed by glucose-6-phosphate 1-epimerase: VEJY3_11160; glucose-6-phosphate isomerase: pgi.
* alpha-D-Glucose 6-phosphate <=> beta-D-Fructose 6-phosphate (R02740, EC 5.3.1.9). Catalysed by glucose-6-phosphate isomerase: pgi.
* Pyruvate <=> Phosphoenolpyruvate. ATP + Pyruvate + H2O <=> AMP + Phosphoenolpyruvate + Orthophosphate (R00199, EC 2.7.9.2). Catalysed by pyruvate, water dikinase: VEJY3_16941, VEJY3_20396.
* Acetate => Acetyl-CoA. ATP + Acetate + CoA <=> AMP + Diphosphate + Acetyl-CoA (R00235, EC 6.2.1.1). Catalysed by acetyl-CoA synthetase: VEJY3_14620, VEJY3_20376.
* Acetaldehyde <=> Acetate. Acetaldehyde + NAD+ + H2O <=> Acetate + NADH + H+ (R00710, EC 1.2.1.3). Catalysed by aldehyde dehydrogenase (NAD+): VEJY3_09310, VEJY3_23211.
* Acetaldehyde <=> Acetate. Acetaldehyde + NADP+ + H2O <=> Acetate + NADPH + H+ (R00711, EC 1.2.1.-). Catalysed by aldehyde dehydrogenase: VEJY3_07895.
* (S)-Lactate <=> Pyruvate. (S)-Lactate + NAD+ <=> Pyruvate + NADH + H+ (R00703, EC 1.1.1.27). Catalysed by L-lactate dehydrogenase: VEJY3_16266.
* Ethanol <=> Acetaldehyde. Ethanol + NADP+ <=> Acetaldehyde + NADPH + H+ (R00746, EC 1.1.1.2). Catalysed by alcohol dehydrogenase (NADP+): VEJY3_21496.
* Ethanol <=> Acetaldehyde. Ethanol + NAD+ <=> Acetaldehyde + NADH + H+ (R00754, EC 1.1.1.1). Catalysed by S-(hydroxymethyl)glutathione dehydrogenase / alcohol dehydrogenase: VEJY3_16016; acetaldehyde dehydrogenase / alcohol dehydrogenase: VEJY3_08620, VEJY3_11000; alcohol dehydrogenase: VEJY3_21141, VEJY3_21836.
* D-Glucose 1-phosphate <=> alpha-D-Glucose 6-phosphate (R00959, EC 5.4.2.2). Catalysed by phosphoglucomutase: VEJY3_03815.
* D-Glucose => alpha-D-Glucose 6-phosphate. Protein N(pi)-phospho-L-histidine + D-Glucose <=> Protein histidine + alpha-D-Glucose 6-phosphate (R02738, EC 2.7.1.199). Catalysed by sugar PTS system EIIA component: VEJY3_03605; glucose PTS system EIICB or EIICBA component: VEJY3_10635; glucose PTS system EIICBA or EIICB component: VEJY3_10645.
* Salicin => Salicin 6-phosphate. Protein N(pi)-phospho-L-histidine + Salicin <=> Protein histidine + Salicin 6-phosphate (R04394, EC 2.7.1.-). Catalysed by sugar PTS system EIIA component: VEJY3_03605.
* Salicin 6-phosphate => beta-D-Glucose 6-phosphate. Salicin 6-phosphate + H2O <=> Salicyl alcohol + beta-D-Glucose 6-phosphate (R05134, EC 3.2.1.86). Catalysed by 6-phospho-beta-glucosidase: VEJY3_04365, VEJY3_17241, VEJY3_17251.
* Arbutin => Arbutin 6-phosphate. Protein N(pi)-phospho-L-histidine + Arbutin <=> Protein histidine + Arbutin 6-phosphate (R05132, EC 2.7.1.-). Catalysed by sugar PTS system EIIA component: VEJY3_03605.
* Arbutin 6-phosphate => beta-D-Glucose 6-phosphate. Arbutin 6-phosphate + H2O <=> Hydroquinone + beta-D-Glucose 6-phosphate (R05133, EC 3.2.1.86). Catalysed by 6-phospho-beta-glucosidase: VEJY3_04365, VEJY3_17241, VEJY3_17251.

Modules complete in this genome
* Glycolysis, core module involving three-carbon compounds (M00002)
* Gluconeogenesis, oxaloacetate => fructose-6P (M00003)
* Glycolysis (Embden-Meyerhof pathway), glucose => pyruvate (M00001)
* Pyruvate oxidation, pyruvate => acetyl-CoA (M00307)
